UMP biosynthesis via salvage pathway in Enterovirga rhinocerotis

Class: Pyrimidine metabolism. Proteins placed by automatic annotation (unreviewed entries).

Sub-pathway: UMP from uracil
Step 1 of 1: uracil phosphoribosyltransferase (EC 2.4.2.9). Genes: upp (EV668_4538, A0A4R7BNB5)
  UMP + diphosphate = 5-phospho-alpha-D-ribose 1-diphosphate + uracil [RHEA:13017]
